One subsystem of panAsp_v2 (panAsp-GEM), a genome-scale metabolic model of Aspergillus oryzae: 6 reactions and 2 genes.

1. pyruvate:pyruvate acetaldehydetransferase (decarboxylating);, EC 2.2.1.6
   CO2 + (S)-2-Acetolactate <-> 2 pyruvate  (cytoplasm)
   Genes: cluster_6221
   Note: Added from OtherAsp via addRxnsAndMets()

2. pyruvate:2-oxobutanoate acetaldehydetransferase (decarboxylating), EC 2.2.1.6
   2-oxobutanoate + pyruvate <-> CO2 + (S)-2-Aceto-2-hydroxybutanoate  (cytoplasm)
   Genes: cluster_6221
   Note: Added from OtherAsp via addRxnsAndMets()

3. OtherAsp_R01652, EC 1.1.1.85
   CO2 + 4-Methyl-2-oxopentanoate <-> (2S)-2-isopropyl-3-oxosuccinate  (cytoplasm)
   Note: Added from OtherAsp via addRxnsAndMets()

4. L-Leucine:2-oxoglutarate aminotransferase, EC 2.6.1.6, 2.6.1.42, 2.6.1.67
   2-oxoglutarate + L-leucine <-> L-glutamate + 4-Methyl-2-oxopentanoate  (peroxisome)
   Genes: cluster_11166
   Note: Added from OtherAsp via addRxnsAndMets()

5. L-Valine:2-oxoglutarate aminotransferase, EC 2.6.1.6, 2.6.1.42
   2-oxoglutarate + L-valine <-> L-glutamate + (R)-3-methyl-2-oxobutanoate  (peroxisome)
   Genes: cluster_11166
   Note: Added from OtherAsp via addRxnsAndMets()

6. L-Isoleucine:2-oxoglutarate aminotransferase, EC 2.6.1.42
   2-oxoglutarate + L-isoleucine <-> L-glutamate + (S)-3-Methyl-2-oxopentanoic acid  (peroxisome)
   Genes: cluster_11166
   Note: Added from OtherAsp via addRxnsAndMets()

Subsystem: Valine, leucine and isoleucine biosynthesis